Pathway: Methane metabolism - Mucilaginibacter tundrae
KEGG pathway mtud00680
Organism: Mucilaginibacter tundrae (Prokaryotes > Bacteria > Bacteroidota > Mucilaginibacter)
Genes are placed on KEGG's reference pathway by orthology. The organism may not use every step.
Only part of this genome's gene assignments is listed here.
Class: Metabolism > Energy metabolism

[Reactions]
* Acetate <=> Acetyl-CoA. ATP + Acetate + CoA <=> AMP + Diphosphate + Acetyl-CoA (R00235, EC 6.2.1.1). Catalysed by acetyl-CoA synthetase: acs (HDF19_08215).
